GMP biosynthesis in Pseudooceanicola atlanticus

Class: Purine metabolism. Proteins placed by automatic annotation (unreviewed entries).

Sub-pathway: GMP from XMP (L-Gln route)
Step 1 of 1: GMP synthase (glutamine-hydrolyzing) (EC 6.3.5.2). Genes: guaA (ATO9_18460, A0A0A0EDY3)
  XMP + L-glutamine + ATP + H2O = GMP + L-glutamate + AMP + diphosphate + 2 H(+) [RHEA:11680]
